# Tyrosine metabolism - Arachis duranensis
KEGG pathway adu00350
Organism: Arachis duranensis (Eukaryotes > Plants > Eudicots > Pea family)
The steps and any description are KEGG's general ones. This genome's genes are matched to them by orthology.
Only part of this genome's gene assignments is listed here.
Class: Metabolism > Amino acid metabolism

## Tyrosine degradation, tyrosine => homogentisate (module M00044, complete in this genome)
1) L-Tyrosine <=> 3-(4-Hydroxyphenyl)pyruvate. L-Tyrosine + 2-Oxoglutarate <=> 3-(4-Hydroxyphenyl)pyruvate + L-Glutamate (R00734, EC 2.6.1.1, 2.6.1.5, 2.6.1.9). Catalysed by aspartate aminotransferase, chloroplastic: 107495431; tyrosine aminotransferase: 107462233, 107463070, 107478096, 107478521; histidinol-phosphate aminotransferase: 107495625; aspartate aminotransferase, cytoplasmic: 107470766; aspartate aminotransferase, mitochondrial: 107475439, 107478019; bifunctional aspartate aminotransferase and glutamate/aspartate-prephenate aminotransferase: 107469242, 107480382.
2) 3-(4-Hydroxyphenyl)pyruvate => Homogentisate. 3-(4-Hydroxyphenyl)pyruvate + Oxygen <=> Homogentisate + CO2 (R02521, EC 1.13.11.27). Catalysed by 4-hydroxyphenylpyruvate dioxygenase: 107496421, 110272400.
3) Homogentisate => 4-Maleylacetoacetate. Homogentisate + Oxygen <=> 4-Maleylacetoacetate (R02519, EC 1.13.11.5). Catalysed by homogentisate 1,2-dioxygenase: 107478439.
4) 4-Maleylacetoacetate <=> 4-Fumarylacetoacetate (R03181, EC 5.2.1.2). Catalysed by maleylacetoacetate isomerase: 107465617, 107465739, 107466961, 107474691, 107475547, 110281503.
5) 4-Fumarylacetoacetate => Acetoacetate + Fumarate. Acetoacetate + Fumarate <=> 4-Fumarylacetoacetate + H2O (R01364, EC 3.7.1.2). Catalysed by fumarylacetoacetase: 107482939.

## Further reactions
- 3,4-Dihydroxy-L-phenylalanine => Dopamine. 3,4-Dihydroxy-L-phenylalanine <=> Dopamine + CO2 (R02080, EC 4.1.1.28). Catalysed by aromatic-L-amino-acid/L-tryptophan decarboxylase: 107472983, 107478509, 107491713.
- L-Tyrosine => 3,4-Dihydroxy-L-phenylalanine. Oxygen + 2 L-Tyrosine <=> 2 3,4-Dihydroxy-L-phenylalanine (R00031, EC 1.10.3.1). Catalysed by polyphenol oxidase: 107468533, 107468534, 107480666, 107480670, 107481254, 107486088, 107486089.
- 3,4-Dihydroxy-L-phenylalanine => Dopaquinone. Oxygen + 2 3,4-Dihydroxy-L-phenylalanine <=> 2 Dopaquinone + 2 H2O (R00045, EC 1.10.3.1). Catalysed by polyphenol oxidase: 107468533, 107468534, 107480666, 107480670, 107481254, 107486088, 107486089.
- L-Tyrosine => Tyramine. L-Tyrosine <=> Tyramine + CO2 (R00736, EC 4.1.1.28). Catalysed by aromatic-L-amino-acid/L-tryptophan decarboxylase: 107472983, 107478509, 107491713.
- Tyramine => 4-Hydroxyphenylacetaldehyde. Tyramine + H2O + Oxygen <=> 4-Hydroxyphenylacetaldehyde + Ammonia + Hydrogen peroxide (R02382, EC 1.4.3.21). Catalysed by primary-amine oxidase: 107462776, 107464920, 107466862, 107467072, 107467100, 107477883, 107478926, 107488823.
- 3-Fumarylpyruvate => Pyruvate + Fumarate. 3-Fumarylpyruvate + H2O <=> Fumarate + Pyruvate (R01085, EC 3.7.1.5). Catalysed by acylpyruvate hydrolase: 107463369.
- L-Tyrosine => Dopaquinone. 3,4-Dihydroxy-L-phenylalanine + L-Tyrosine + Oxygen <=> Dopaquinone + 3,4-Dihydroxy-L-phenylalanine + H2O (R02078, EC 1.10.3.1). Catalysed by polyphenol oxidase: 107468533, 107468534, 107480666, 107480670, 107481254, 107486088, 107486089.
- 3-(4-Hydroxyphenyl)pyruvate <=> 2-Hydroxy-3-(4-hydroxyphenyl)propenoate (R03342, EC 5.3.2.1). Catalysed by phenylpyruvate tautomerase: 107475370, 107475372, 107485033, 107495472, 107496390.
- Dopamine => 3,4-Dihydroxyphenylacetaldehyde. Dopamine + H2O + Oxygen <=> 3,4-Dihydroxyphenylacetaldehyde + Ammonia + Hydrogen peroxide (R04300, EC 1.4.3.21). Catalysed by primary-amine oxidase: 107462776, 107464920, 107466862, 107467072, 107467100, 107477883, 107478926, 107488823.
- 3,4-Dihydroxyphenylethyleneglycol <=> 3,4-Dihydroxymandelaldehyde. 3,4-Dihydroxyphenylethyleneglycol + NAD+ <=> 3,4-Dihydroxymandelaldehyde + NADH + H+ (R04880, EC 1.1.1.1). Catalysed by alcohol dehydrogenase: 107484901, 107489845; S-(hydroxymethyl)glutathione dehydrogenase / alcohol dehydrogenase: 107460908, 107464502, 107473932, 107476584, 107477376, 107477377, 107477379, 107477380, 107485381, 107491708, 107496714, 107496715; alcohol dehydrogenase class-P: 107460603, 107461402, 107468070, 107470395, 107474850, 107474854.

## Modules complete in this genome
- Tyrosine degradation, tyrosine => homogentisate (M00044)
